# Cytoskeleton organisation > microtubular network

Organism: Cucumis sativus L.
Source: MapMan bin assignment (PLAZA 5.0)

Cytoskeleton organisation > microtubular network > alpha-beta-Tubulin heterodimer (12):
CsaV3_1G007130 CsaV3_1G043560 CsaV3_7G007680 CsaV3_3G034310 CsaV3_4G025920 CsaV3_3G043190 CsaV3_4G017500 CsaV3_6G044510 CsaV3_5G002840 CsaV3_4G000060 CsaV3_2G029570 CsaV3_1G037170

Cytoskeleton organisation > microtubular network > microtubule Tubulin heterodimer formation (19):
- CsaV3_3G027310
- CsaV3_2G010390
- CsaV3_3G008430
- CsaV3_1G043050
- CsaV3_4G031280
- CsaV3_6G001430
- CsaV3_6G015340
- CsaV3_7G026900
- CsaV3_3G041090
- CsaV3_1G029130
- CsaV3_3G003930
- CsaV3_6G034240
- CsaV3_4G027820
- CsaV3_3G009970
- CsaV3_4G010070
- CsaV3_7G021840
- CsaV3_4G034010
- CsaV3_3G017640
- CsaV3_2G007630

Cytoskeleton organisation > microtubular network > Kinesin microtubule-based motor protein activities (49):
CsaV3_3G009580 CsaV3_4G030980 CsaV3_3G004460 CsaV3_7G033280 CsaV3_1G038470 CsaV3_2G005260 CsaV3_5G002790 CsaV3_4G022100 CsaV3_6G045040 CsaV3_2G014220 CsaV3_4G005820 CsaV3_3G034910 CsaV3_3G000080 CsaV3_7G021510 CsaV3_4G001020 CsaV3_3G015910 CsaV3_2G012640 CsaV3_1G004510 CsaV3_7G000280 CsaV3_1G003530 CsaV3_2G025940 CsaV3_1G011320 CsaV3_3G037420 CsaV3_6G036700 CsaV3_3G039730
CsaV3_4G024680 CsaV3_6G000140 CsaV3_4G034600 CsaV3_2G015170 CsaV3_2G029280 CsaV3_4G022110 CsaV3_5G004730 CsaV3_1G024160 CsaV3_2G029620 CsaV3_6G022300 CsaV3_5G027690 CsaV3_3G047980 CsaV3_1G045180 CsaV3_1G006890 CsaV3_7G000390 CsaV3_1G039610 CsaV3_1G033760 CsaV3_3G022850 CsaV3_5G003600 CsaV3_3G040260 CsaV3_6G034290 CsaV3_6G044610 CsaV3_UNG147160 CsaV3_4G007670

Cytoskeleton organisation > microtubular network > microtubule dynamics (22):
- CsaV3_1G030890
- CsaV3_5G026790
- CsaV3_2G024570
- CsaV3_6G034470
- CsaV3_7G031550
- CsaV3_6G006820
- CsaV3_2G025180
- CsaV3_6G035940
- CsaV3_6G033710
- CsaV3_2G035590
- CsaV3_1G005310
- CsaV3_3G038240
- CsaV3_6G043540
- CsaV3_2G003950
- CsaV3_3G035550
- CsaV3_6G050790
- CsaV3_5G026000
- CsaV3_2G013020
- CsaV3_3G046420
- CsaV3_1G045490
- CsaV3_4G005890
- CsaV3_3G023290

Identifier: 20.1
Parent bin: Cytoskeleton organisation
Child terms with annotated genes: Cytoskeleton organisation > microtubular network > alpha-beta-Tubulin heterodimer (12); Cytoskeleton organisation > microtubular network > microtubule Tubulin heterodimer formation (19); Cytoskeleton organisation > microtubular network > Kinesin microtubule-based motor protein activities (49); Cytoskeleton organisation > microtubular network > microtubule dynamics (22)
